Organism: Oryza alta
Source: MapMan bin assignment (PLAZA 5.0)

Genes assigned to this bin (2):
- GWHGAZTO009528
- GWHGAZTO061823

MapMan bin: Chromatin organisation > post-translational histone modification > histone lysine methylation > AOD group histone demethylase activities > lysine-specific demethylase (LDL3)
Identifier: 12.3.3.7.2
Parent bin: Chromatin organisation > post-translational histone modification > histone lysine methylation > AOD group histone demethylase activities
